A KEGG organism pathway
Organism: Burkholderia mallei NCTC 10247 (Prokaryotes > Bacteria > Betaproteobacteria > Burkholderia)
Derived from the reference map by orthology, which does not show that the pathway is active here.

Reaction sequence 1 (genes listed for only part of it)
1) L-Leucine <=> 4-Methyl-2-oxopentanoate. L-Leucine + 2-Oxoglutarate <=> 4-Methyl-2-oxopentanoate + L-Glutamate (R01090, EC 2.6.1.42). Catalysed by branched-chain amino acid aminotransferase: ilvE (BM44_2935).
2) 4-Methyl-2-oxopentanoate + Enzyme N6-(lipoyl)lysine => [Dihydrolipoyllysine-residue (2-methylpropanoyl)transferase] S-(3-methylbutanoyl)dihydrolipoyllysine. 4-Methyl-2-oxopentanoate + Thiamin diphosphate <=> 3-Methyl-1-hydroxybutyl-ThPP + CO2 (R07601, EC 1.2.4.4). Catalysed by 2-oxoisovalerate dehydrogenase E1 component subunit alpha: bkdA1 (BM44_3745); 2-oxoisovalerate dehydrogenase E1 component subunit beta: bkdA2 (BM44_3746). Then: 3-Methyl-1-hydroxybutyl-ThPP + Enzyme N6-(lipoyl)lysine <=> [Dihydrolipoyllysine-residue (2-methylpropanoyl)transferase] S-(3-methylbutanoyl)dihydrolipoyllysine + Thiamin diphosphate (R07602, EC 1.2.4.4). Catalysed by 2-oxoisovalerate dehydrogenase E1 component subunit alpha: bkdA1; 2-oxoisovalerate dehydrogenase E1 component subunit beta: bkdA2.
3) [Dihydrolipoyllysine-residue (2-methylpropanoyl)transferase] S-(3-methylbutanoyl)dihydrolipoyllysine => 3-Methylbutanoyl-CoA + Enzyme N6-(dihydrolipoyl)lysine. 3-Methylbutanoyl-CoA + Enzyme N6-(dihydrolipoyl)lysine <=> CoA + [Dihydrolipoyllysine-residue (2-methylpropanoyl)transferase] S-(3-methylbutanoyl)dihydrolipoyllysine (R04097, EC 2.3.1.168). Catalysed by 2-oxoisovalerate dehydrogenase E2 component (dihydrolipoyl transacylase): bkdB (BM44_3747).
4) Enzyme N6-(dihydrolipoyl)lysine => Enzyme N6-(lipoyl)lysine. Enzyme N6-(dihydrolipoyl)lysine + NAD+ <=> Enzyme N6-(lipoyl)lysine + NADH + H+ (R07618, EC 1.8.1.4). Catalysed by dihydrolipoyl dehydrogenase: lpdA (BM44_1651), lpdA (BM44_2085), lpdA (BM44_3748).
5) From the product of step 3: 3-Methylbutanoyl-CoA => 3-Methylcrotonyl-CoA. 3-Methylbutanoyl-CoA + FAD <=> 3-Methylcrotonyl-CoA + FADH2 (R04095, EC 1.3.8.4, 1.3.8.7). Catalysed by acyl-CoA dehydrogenase: BM44_2575, BM44_3443, BM44_451, BM44_793; isovaleryl-CoA dehydrogenase: BM44_4635.
6) 3-Methylcrotonyl-CoA => 3-Methylglutaconyl-CoA. ATP + 3-Methylcrotonyl-CoA + HCO3- <=> ADP + Orthophosphate + 3-Methylglutaconyl-CoA (R04138, EC 6.4.1.4). Catalysed by 3-methylcrotonyl-CoA carboxylase alpha subunit: BM44_4632; 3-methylcrotonyl-CoA carboxylase beta subunit: BM44_4634.
7) 3-Methylglutaconyl-CoA <=> (S)-3-Hydroxy-3-methylglutaryl-CoA. (S)-3-Hydroxy-3-methylglutaryl-CoA <=> 3-Methylglutaconyl-CoA + H2O (R02085, EC 4.2.1.18). Catalysed by methylglutaconyl-CoA hydratase: BM44_4633.
8) (S)-3-Hydroxy-3-methylglutaryl-CoA => Acetoacetate. Reaction R01360. No gene is listed for this step.

Further reactions
- 3-Methyl-2-oxobutanoic acid + Thiamin diphosphate => 2-Methyl-1-hydroxypropyl-ThPP. 3-Methyl-2-oxobutanoic acid + Thiamin diphosphate <=> 2-Methyl-1-hydroxypropyl-ThPP + CO2 (R07599, EC 1.2.4.4). Catalysed by 2-oxoisovalerate dehydrogenase E1 component subunit alpha: bkdA1; 2-oxoisovalerate dehydrogenase E1 component subunit beta: bkdA2.
- 2-Methyl-1-hydroxypropyl-ThPP + Enzyme N6-(lipoyl)lysine <=> [Dihydrolipoyllysine-residue (2-methylpropanoyl)transferase] S-(2-methylpropanoyl)dihydrolipoyllysine + Thiamin diphosphate (R07600, EC 1.2.4.4). Catalysed by 2-oxoisovalerate dehydrogenase E1 component subunit alpha: bkdA1; 2-oxoisovalerate dehydrogenase E1 component subunit beta: bkdA2.
- (S)-3-Methyl-2-oxopentanoic acid + Thiamin diphosphate => 2-Methyl-1-hydroxybutyl-ThPP. (S)-3-Methyl-2-oxopentanoic acid + Thiamin diphosphate <=> 2-Methyl-1-hydroxybutyl-ThPP + CO2 (R07603, EC 1.2.4.4). Catalysed by 2-oxoisovalerate dehydrogenase E1 component subunit alpha: bkdA1; 2-oxoisovalerate dehydrogenase E1 component subunit beta: bkdA2.
- Enzyme N6-(lipoyl)lysine + 2-Methyl-1-hydroxybutyl-ThPP => [Dihydrolipoyllysine-residue (2-methylpropanoyl)transferase] S-(2-methylbutanoyl)dihydrolipoyllysine + Thiamin diphosphate. 2-Methyl-1-hydroxybutyl-ThPP + Enzyme N6-(lipoyl)lysine <=> [Dihydrolipoyllysine-residue (2-methylpropanoyl)transferase] S-(2-methylbutanoyl)dihydrolipoyllysine + Thiamin diphosphate (R07604, EC 1.2.4.4). Catalysed by 2-oxoisovalerate dehydrogenase E1 component subunit alpha: bkdA1; 2-oxoisovalerate dehydrogenase E1 component subunit beta: bkdA2.
- [Dihydrolipoyllysine-residue (2-methylpropanoyl)transferase] S-(2-methylbutanoyl)dihydrolipoyllysine => (S)-2-Methylbutanoyl-CoA + Enzyme N6-(dihydrolipoyl)lysine. (S)-2-Methylbutanoyl-CoA + Enzyme N6-(dihydrolipoyl)lysine <=> CoA + [Dihydrolipoyllysine-residue (2-methylpropanoyl)transferase] S-(2-methylbutanoyl)dihydrolipoyllysine (R03174, EC 2.3.1.168). Catalysed by 2-oxoisovalerate dehydrogenase E2 component (dihydrolipoyl transacylase): bkdB.
- (S)-2-Methylbutanoyl-CoA => 2-Methylbut-2-enoyl-CoA. (S)-2-Methylbutanoyl-CoA + Acceptor <=> 2-Methylbut-2-enoyl-CoA + Reduced acceptor (R03172, EC 1.3.8.7). Catalysed by acyl-CoA dehydrogenase: BM44_2575, BM44_3443, BM44_451, BM44_793.
- 2-Methylbut-2-enoyl-CoA => (2S,3S)-3-Hydroxy-2-methylbutanoyl-CoA. (2S,3S)-3-Hydroxy-2-methylbutanoyl-CoA <=> 2-Methylbut-2-enoyl-CoA + H2O (R04204, EC 4.2.1.17). Catalysed by enoyl-CoA hydratase: BM44_4085; 3-hydroxyacyl-CoA dehydrogenase / enoyl-CoA hydratase / 3-hydroxybutyryl-CoA epimerase: BM44_600.
- (2S,3S)-3-Hydroxy-2-methylbutanoyl-CoA <=> 2-Methylacetoacetyl-CoA. (2S,3S)-3-Hydroxy-2-methylbutanoyl-CoA + NAD+ <=> 2-Methylacetoacetyl-CoA + NADH + H+ (R04203, EC 1.1.1.35). Catalysed by 3-hydroxyacyl-CoA dehydrogenase / enoyl-CoA hydratase / 3-hydroxybutyryl-CoA epimerase: BM44_600.
- 2-Methylacetoacetyl-CoA => Propanoyl-CoA + Acetyl-CoA. Propanoyl-CoA + Acetyl-CoA <=> CoA + 2-Methylacetoacetyl-CoA (R00927, EC 2.3.1.16). Catalysed by acetyl-CoA acyltransferase: BM44_1906, BM44_879.
- Acetyl-CoA <=> Acetoacetyl-CoA. 2 Acetyl-CoA <=> CoA + Acetoacetyl-CoA (R00238, EC 2.3.1.16, 2.3.1.9). Catalysed by acetyl-CoA C-acetyltransferase: BM44_1906, BM44_2012, BM44_2017, BM44_601, BM44_977; acetyl-CoA acyltransferase: BM44_1906, BM44_879.
- [Dihydrolipoyllysine-residue (2-methylpropanoyl)transferase] S-(2-methylpropanoyl)dihydrolipoyllysine => 2-Methylpropanoyl-CoA + Enzyme N6-(dihydrolipoyl)lysine. 2-Methylpropanoyl-CoA + Enzyme N6-(dihydrolipoyl)lysine <=> CoA + [Dihydrolipoyllysine-residue (2-methylpropanoyl)transferase] S-(2-methylpropanoyl)dihydrolipoyllysine (R02662, EC 2.3.1.168). Catalysed by 2-oxoisovalerate dehydrogenase E2 component (dihydrolipoyl transacylase): bkdB.
- 2-Methylpropanoyl-CoA => 2-Methylprop-2-enoyl-CoA. 2-Methylpropanoyl-CoA + Acceptor <=> 2-Methylprop-2-enoyl-CoA + Reduced acceptor (R02661, EC 1.3.8.7). Catalysed by acyl-CoA dehydrogenase: BM44_2575, BM44_3443, BM44_451, BM44_793.
- 2-Methylprop-2-enoyl-CoA => (S)-3-Hydroxyisobutyryl-CoA. 2-Methylprop-2-enoyl-CoA + H2O <=> (S)-3-Hydroxyisobutyryl-CoA (R04224, EC 4.2.1.17). Catalysed by enoyl-CoA hydratase: BM44_4085; 3-hydroxyacyl-CoA dehydrogenase / enoyl-CoA hydratase / 3-hydroxybutyryl-CoA epimerase: BM44_600.
- (S)-3-Hydroxyisobutyrate <=> (S)-Methylmalonate semialdehyde. (S)-3-Hydroxyisobutyrate + NAD+ <=> (S)-Methylmalonate semialdehyde + NADH + H+ (R05066, EC 1.1.1.31). Catalysed by 3-hydroxyisobutyrate dehydrogenase: BM44_3755.
- (S)-Methylmalonate semialdehyde => Methylmalonate. (S)-Methylmalonate semialdehyde + NAD+ + H2O <=> Methylmalonate + NADH + H+ (R03869, EC 1.2.1.3). Catalysed by aldehyde dehydrogenase (NAD+): BM44_1579, BM44_2027.
- 3-Methylcrotonyl-CoA <=> 3-Hydroxyisovaleryl-CoA. 3-Hydroxyisovaleryl-CoA <=> 3-Methylcrotonyl-CoA + H2O (R04137, EC 4.2.1.17). Catalysed by enoyl-CoA hydratase: BM44_4085; 3-hydroxyacyl-CoA dehydrogenase / enoyl-CoA hydratase / 3-hydroxybutyryl-CoA epimerase: BM44_600.
- Acetoacetate <=> Acetoacetyl-CoA. Succinyl-CoA + Acetoacetate <=> Succinate + Acetoacetyl-CoA (R00410, EC 2.8.3.5). Catalysed by 3-oxoacid CoA-transferase subunit A: BM44_2134; 3-oxoacid CoA-transferase subunit B: BM44_2133.
- L-Valine <=> 3-Methyl-2-oxobutanoic acid. L-Valine + 2-Oxoglutarate <=> 3-Methyl-2-oxobutanoic acid + L-Glutamate (R01214, EC 2.6.1.42). Catalysed by branched-chain amino acid aminotransferase: ilvE.
- 2-Methyl-3-oxopropanoate => Propanoyl-CoA. 2-Methyl-3-oxopropanoate + CoA + NAD+ <=> Propanoyl-CoA + CO2 + NADH + H+ (R00922, EC 1.2.1.27). Catalysed by malonate-semialdehyde dehydrogenase (acetylating) / methylmalonate-semialdehyde dehydrogenase: mmsA (BM44_359), mmsA (BM44_4518).
- L-Isoleucine <=> (S)-3-Methyl-2-oxopentanoic acid. L-Isoleucine + 2-Oxoglutarate <=> (S)-3-Methyl-2-oxopentanoic acid + L-Glutamate (R02199, EC 2.6.1.42). Catalysed by branched-chain amino acid aminotransferase: ilvE.
- L-3-Aminoisobutanoate <=> (S)-Methylmalonate semialdehyde. L-Alanine + (S)-Methylmalonate semialdehyde <=> Pyruvate + L-3-Aminoisobutanoate (R04187, EC 2.6.1.18). Catalysed by beta-alanine--pyruvate transaminase: BM44_1179, BM44_4519.

The pathway described above: Valine, leucine and isoleucine degradation - Burkholderia mallei NCTC 10247
KEGG pathway bmaz00280
Class: Metabolism > Amino acid metabolism
